Organism: Coffea canephora
Source: MapMan bin assignment (PLAZA 5.0)

Genes assigned to this bin (1):
- Cc06_g01580

MapMan bin: Coenzyme metabolism > tetrapyrrol biosynthesis > 5-aminolevulinic acid formation > glutamyl-tRNA reductase regulation > regulatory factor (FLU)
Identifier: 7.12.1.3.1
Parent bin: Coenzyme metabolism > tetrapyrrol biosynthesis > 5-aminolevulinic acid formation > glutamyl-tRNA reductase regulation
